Phytohormone action > auxin > conjugation and degradation > indole-3-acetic acid-amido synthetase
Cenchrus purpureus, MapMan bin assignment (PLAZA 5.0)

Identifier: 11.2.3.1
Parent bin: Phytohormone action > auxin > conjugation and degradation

Genes assigned to this bin (14):
GWHGAORA005568, GWHGAORA005571, GWHGAORA006399, GWHGAORA010669, GWHGAORA010887, GWHGAORA027985, GWHGAORA031483, GWHGAORA038451, GWHGAORA040504, GWHGAORA040544, GWHGAORA045072, GWHGAORA049426, GWHGAORA052224, GWHGAORA056393
